Pathway: Nitrogen metabolism - Pseudoalteromonas nigrifaciens
KEGG pathway png00910
Organism: Pseudoalteromonas nigrifaciens (Prokaryotes > Bacteria > other Gammaproteobacteria > Pseudoalteromonas)
Derived from the reference map by orthology, which does not show that the pathway is active here.
Class: Metabolism > Energy metabolism

The biological process of the nitrogen cycle is a complex interplay among different microorganisms catalyzing different reactions, where nitrogen is found in various oxidation states ranging from +5 in nitrate to -3 in ammonia. The core nitrogen cycle involves four reduction pathways and two oxidation pathways. Nitrogen fixation is the process of reducing atmospheric molecular nitrogen to ammonia, a biologically useful reduced form incorporated into amino acids and other vital compounds. The ability of fixing atmospheric nitrogen by the nitrogenase enzyme complex is present in restricted prokaryotes (diazotrophs). The other reduction pathways are assimilatory nitrate reduction and dissimilatory nitrate reduction both for conversion to ammonia, and denitrification. Denitrification is a respiration in which nitrate or nitrite is reduced as a terminal electron acceptor under low oxygen or anoxic conditions, producing gaseous nitrogen compounds (N2, NO and N2O) to the atmosphere. The two oxidation pathways are nitrification and anaerobic ammonium oxidation (anammox). Nitrification is the oxidation of ammonia (NH3) with oxygen into nitrite followed by the oxidation of nitrite into nitrate. The first step is performed by ammonia-oxidizing microorganisms (e.g., Nitrosomonas and Nitrosococcus) and the second step by nitrite-oxidizing microorganisms (e.g., Nitrobacter). Anammox is a biochemical process of oxidizing ammonium (NH4+) into dinitrogen gas (N2) using nitrite as an electron acceptor. It occurs in the anammoxosome, a membrane bound compartment inside the cytoplasm, of anammox bacteria (e.g., Planctomycetes).

Reactions:
  Nitrite => Nitric oxide. Nitric oxide + H2O + Ferricytochrome c <=> Nitrite + Ferrocytochrome c + H+ (R00783, EC 1.7.2.1). Catalysed by nitrite reductase (NO-forming): nirK (PNIG_a1970).
  Nitrite => Nitric oxide. Nitric oxide + H2O + Oxidized azurin <=> Nitrite + Reduced azurin + H+ (R00785, EC 1.7.2.1). Catalysed by nitrite reductase (NO-forming): nirK.
  Nitric oxide => Nitrous oxide. 2 Nitric oxide + 2 Ferrocytochrome c + 2 H+ <=> Nitrous oxide + 2 Ferricytochrome c + H2O (R00294, EC 1.7.2.5). Catalysed by nitric oxide reductase subunit B: norB (PNIG_a3090).
  Ammonia => L-Glutamine. ATP + L-Glutamate + Ammonia <=> ADP + Orthophosphate + L-Glutamine (R00253, EC 6.3.1.2). Catalysed by glutamine synthetase: glnA (PNIG_a0186).
  L-Glutamate <=> Ammonia. L-Glutamate + NAD+ + H2O <=> 2-Oxoglutarate + Ammonia + NADH + H+ (R00243, EC 1.4.1.2). Catalysed by glutamate dehydrogenase: PNIG_a2179.
  L-Glutamate <=> Ammonia. L-Glutamate + NADP+ + H2O <=> 2-Oxoglutarate + Ammonia + NADPH + H+ (R00248, EC 1.4.1.13, 1.4.1.4). Catalysed by glutamate dehydrogenase (NADP+): gdhA (PNIG_a1856); glutamate synthase (NADPH) large chain: gltB (PNIG_b0188); glutamate synthase (NADPH) small chain: gltD (PNIG_b0189).
  L-Glutamine => L-Glutamate. 2 L-Glutamate + NADP+ <=> L-Glutamine + 2-Oxoglutarate + NADPH + H+ (R00114, EC 1.4.1.13). Catalysed by glutamate synthase (NADPH) large chain: gltB; glutamate synthase (NADPH) small chain: gltD.
  CO2 => HCO3-. HCO3- + H+ <=> CO2 + H2O (R10092, EC 4.2.1.1). Catalysed by carbonic anhydrase: cynT (PNIG_a3526).
